Organism: Sinobacterium caligoides. Proteins placed by automatic annotation (unreviewed entries).

Sub-pathway: UDP-N-acetyl-alpha-D-glucosamine from N-acetyl-alpha-D-glucosamine 1-phosphate
Step 1 of 1: UDP-N-acetylglucosamine diphosphorylase (EC 2.7.7.23); glucosamine-1-phosphate N-acetyltransferase (EC 2.3.1.157). Genes: glmU (EDC56_3286, A0A3N2DGW7)
  N-acetyl-alpha-D-glucosamine 1-phosphate + UTP + H(+) = UDP-N-acetyl-alpha-D-glucosamine + diphosphate [RHEA:13509]
  alpha-D-glucosamine 1-phosphate + acetyl-CoA = N-acetyl-alpha-D-glucosamine 1-phosphate + CoA + H(+) [RHEA:13725]

Pathway: UDP-N-acetyl-alpha-D-glucosamine biosynthesis (nucleotide-sugar biosynthesis) in Sinobacterium caligoides.
